RNA biosynthesis > organelle machinery > RNA polymerase activities > plastid-encoded RNA polymerase (PEP) complex > essential co-factor components > component PAP6/FLN1
Secale cereale, MapMan bin assignment (PLAZA 5.0)

Identifier: 15.6.1.2.2.6
Parent bin: RNA biosynthesis > organelle machinery > RNA polymerase activities > plastid-encoded RNA polymerase (PEP) complex > essential co-factor components

Genes assigned to this bin (1):
- GWHGASIY016664
